# Cytoskeleton organisation > nuclear dynamics > nuclear shape determination > CRWN-interacting protein (KAKU4)

Organism: Salvia bowleyana
Source: MapMan bin assignment (PLAZA 5.0)

Genes assigned to this bin (2):
- SalBow4G3316
- SalBow8G4661

Identifier: 20.4.3.2
Parent bin: Cytoskeleton organisation > nuclear dynamics > nuclear shape determination
